A KEGG organism pathway
Organism: Brachybacterium avium (Prokaryotes > Bacteria > Actinomycetota > Brachybacterium)
Derived from the reference map by orthology, which does not show that the pathway is active here.
Only part of this genome's gene assignments is listed here.

Reaction sequence 1 (genes listed for only part of it)
1. Chorismate => Anthranilate. Reaction R00985 or R00986.
2. Anthranilate <=> N-(5-Phospho-D-ribosyl)anthranilate. N-(5-Phospho-D-ribosyl)anthranilate + Diphosphate <=> Anthranilate + 5-Phospho-alpha-D-ribose 1-diphosphate (R01073, EC 2.4.2.18). Catalysed by anthranilate phosphoribosyltransferase: trpD (CFK39_15045).
3. N-(5-Phospho-D-ribosyl)anthranilate <=> 1-(2-Carboxyphenylamino)-1-deoxy-D-ribulose 5-phosphate (R03509, EC 5.3.1.24). Catalysed by phosphoribosyl isomerase A: CFK39_03345.
4. 1-(2-Carboxyphenylamino)-1-deoxy-D-ribulose 5-phosphate <=> Indoleglycerol phosphate. 1-(2-Carboxyphenylamino)-1-deoxy-D-ribulose 5-phosphate <=> Indoleglycerol phosphate + CO2 + H2O (R03508, EC 4.1.1.48). Catalysed by indole-3-glycerol phosphate synthase: CFK39_15405.
5. Indoleglycerol phosphate <=> L-Tryptophan. L-Serine + Indoleglycerol phosphate <=> L-Tryptophan + D-Glyceraldehyde 3-phosphate + H2O (R02722, EC 4.2.1.20). Catalysed by tryptophan synthase alpha chain: CFK39_15415; tryptophan synthase beta chain: trpB (CFK39_15410).

Further reactions
Phosphoenolpyruvate + D-Erythrose 4-phosphate => 2-Dehydro-3-deoxy-D-arabino-heptonate 7-phosphate. Phosphoenolpyruvate + D-Erythrose 4-phosphate + H2O <=> 2-Dehydro-3-deoxy-D-arabino-heptonate 7-phosphate + Orthophosphate (R01826, EC 2.5.1.54). Catalysed by 3-deoxy-7-phosphoheptulonate synthase: CFK39_15085.
3-Dehydroquinate <=> 3-Dehydroshikimate. 3-Dehydroquinate <=> 3-Dehydroshikimate + H2O (R03084, EC 4.2.1.10). Catalysed by 3-dehydroquinate dehydratase I: aroD (CFK39_00020).
Shikimate 3-phosphate <=> 5-O-(1-Carboxyvinyl)-3-phosphoshikimate. Phosphoenolpyruvate + Shikimate 3-phosphate <=> Orthophosphate + 5-O-(1-Carboxyvinyl)-3-phosphoshikimate (R03460, EC 2.5.1.19). Catalysed by 3-phosphoshikimate 1-carboxyvinyltransferase: aroA (CFK39_02135).
Indoleglycerol phosphate <=> Indole. Indoleglycerol phosphate <=> Indole + D-Glyceraldehyde 3-phosphate (R02340, EC 4.2.1.20). Catalysed by tryptophan synthase alpha chain: CFK39_15415; tryptophan synthase beta chain: trpB.
Indole => L-Tryptophan. L-Serine + Indole <=> L-Tryptophan + H2O (R00674, EC 4.2.1.20). Catalysed by tryptophan synthase alpha chain: CFK39_15415; tryptophan synthase beta chain: trpB.

This pathway is Phenylalanine, tyrosine and tryptophan biosynthesis - Brachybacterium avium.
KEGG pathway brv00400
Class: Metabolism > Amino acid metabolism
